MapMan bin: Lipid metabolism > lipid droplet-associated activities > associated factor (OBAP)
Species: Actinidia chinensis
Database: MapMan bin assignment (PLAZA 5.0)
Identifier: 5.9.7
Parent bin: Lipid metabolism > lipid droplet-associated activities

Genes assigned to this bin (2):
- Actinidia39535
- Actinidia13831
